Starch and sucrose metabolism - Anaerococcus prevotii
KEGG pathway apr00500
Organism: Anaerococcus prevotii (Prokaryotes > Bacteria > other Bacillota > Anaerococcus)
Genes are placed on KEGG's reference pathway by orthology. The organism may not use every step.
Class: Metabolism > Carbohydrate metabolism

Glycogen biosynthesis, glucose-1P => glycogen/starch (module M00854, complete in this genome):
1. D-Glucose 1-phosphate => UDP-glucose. Reaction R00289. No gene is listed for this step.
2. UDP-glucose => Amylose. Reaction R00292. No gene is listed for this step.
3. From the substrate of step 1: D-Glucose 1-phosphate => ADP-glucose. ATP + D-Glucose 1-phosphate <=> Diphosphate + ADP-glucose (R00948, EC 2.7.7.27). Catalysed by glucose-1-phosphate adenylyltransferase: Apre_0868, Apre_0869.
4. ADP-glucose => Amylose. ADP-glucose + Amylose <=> ADP + Amylose (R02421, EC 2.4.1.21). Catalysed by starch synthase: Apre_0870.
5. Amylose <=> Starch (R02110, EC 2.4.1.18). Catalysed by 1,4-alpha-glucan branching enzyme: Apre_0205, Apre_0788, Apre_1280.

Glycogen degradation, glycogen => glucose-6P (module M00855, complete in this genome):
1. Starch => D-Glucose 1-phosphate. Starch + Orthophosphate <=> Amylose + D-Glucose 1-phosphate (R02111, EC 2.4.1.1). Catalysed by glycogen phosphorylase: Apre_0414, Apre_0871; 4-alpha-glucanotransferase: Apre_0413; pullulanase: Apre_0872.
2. D-Glucose 1-phosphate <=> D-Glucose 6-phosphate (R08639, EC 5.4.2.2). Catalysed by phosphoglucomutase: Apre_0873.

Further reactions:
- D-Glucose => D-Glucose 6-phosphate. ATP + D-Glucose <=> ADP + D-Glucose 6-phosphate (R00299, EC 2.7.1.2). Catalysed by glucokinase: Apre_0894.
- D-Glucose 6-phosphate <=> D-Fructose 6-phosphate (R00771, EC 5.3.1.9). Catalysed by glucose-6-phosphate isomerase: Apre_1658.
- alpha,alpha'-Trehalose 6-phosphate => D-Glucose + D-Glucose 6-phosphate. H2O + alpha,alpha'-Trehalose 6-phosphate <=> D-Glucose + D-Glucose 6-phosphate (R00837, EC 3.2.1.122, 3.2.1.93). Catalysed by trehalose-6-phosphate hydrolase: Apre_0474; maltose-6'-phosphate glucosidase: Apre_0454.
- alpha,alpha-Trehalose => alpha,alpha'-Trehalose 6-phosphate. alpha,alpha-Trehalose + Protein N(pi)-phospho-L-histidine <=> alpha,alpha'-Trehalose 6-phosphate + Protein histidine (R02780, EC 2.7.1.201). Catalysed by sugar PTS system EIIA component: Apre_0218; trehalose PTS system EIIBC or EIIBCA component: Apre_0473.
- Cellobiose => D-Glucose. Cellobiose + H2O <=> 2 D-Glucose (R00306, EC 3.2.1.21). Catalysed by beta-glucosidase: Apre_1591.
- Cellobiose => 6-Phospho-beta-D-glucosyl-(1,4)-D-glucose. Protein N(pi)-phospho-L-histidine + Cellobiose <=> Protein histidine + 6-Phospho-beta-D-glucosyl-(1,4)-D-glucose (R11172, EC 2.7.1.205). Catalysed by cellobiose PTS system EIIA component: Apre_1586; cellobiose PTS system EIIB component: Apre_1585; cellobiose PTS system EIIC component: Apre_1583.
- 6-Phospho-beta-D-glucosyl-(1,4)-D-glucose => D-Glucose 6-phosphate + D-Glucose. 6-Phospho-beta-D-glucosyl-(1,4)-D-glucose + H2O <=> D-Glucose + D-Glucose 6-phosphate (R00839, EC 3.2.1.86). Catalysed by 6-phospho-beta-glucosidase: Apre_0153, Apre_1584.
- Cellodextrin => Cellobiose + D-Glucose. Cellodextrin + (n-2) H2O <=> (n-2) D-Glucose + Cellobiose (R02887, EC 3.2.1.21). Catalysed by beta-glucosidase: Apre_1591.
- Starch <=> Dextrin + Maltose (R02112, EC 3.2.1.1). Catalysed by alpha-amylase: Apre_1537.
- Maltose => Maltose 6'-phosphate. Protein N(pi)-phospho-L-histidine + Maltose <=> Protein histidine + Maltose 6'-phosphate (R04111, EC 2.7.1.208). Catalysed by alpha-glucoside PTS system EIICB component: Apre_0453; sugar PTS system EIIA component: Apre_0218.
- Maltose 6'-phosphate => D-Glucose + D-Glucose 6-phosphate. H2O + Maltose 6'-phosphate <=> D-Glucose + D-Glucose 6-phosphate (R00838, EC 3.2.1.122). Catalysed by maltose-6'-phosphate glucosidase: Apre_0454.
- Maltose => D-Glucose + Amylose. Amylose + n D-Glucose <=> n Maltose (R05196, EC 2.4.1.25). Catalysed by 4-alpha-glucanotransferase: Apre_0413.
- Maltodextrin => Maltose. Maltodextrin + H2O <=> Maltose (R11262, EC 3.2.1.1). Catalysed by alpha-amylase: Apre_1537.
- Sucrose => D-Glucose + D-Fructose. Sucrose + H2O <=> D-Fructose + D-Glucose (R00801, EC 3.2.1.26). Catalysed by beta-fructofuranosidase: Apre_0794.
- D-Fructose => D-Fructose 6-phosphate. ATP + D-Fructose <=> ADP + D-Fructose 6-phosphate (R00760, EC 2.7.1.4). Catalysed by fructokinase: Apre_0154.
- Sucrose <=> D-Fructose + D-Glucose 1-phosphate. Sucrose + Orthophosphate <=> D-Fructose + D-Glucose 1-phosphate (R00803, EC 2.4.1.7). Catalysed by sucrose phosphorylase: Apre_0241.
- Sucrose => Sucrose 6-phosphate. Sucrose + Protein N(pi)-phospho-L-histidine <=> Sucrose 6-phosphate + Protein histidine (R00811, EC 2.7.1.211). Catalysed by sucrose PTS system EIIBCA or EIIBC component: Apre_1540.
- Sucrose 6-phosphate => D-Fructose + D-Glucose 6-phosphate. Sucrose 6-phosphate + H2O <=> D-Fructose + D-Glucose 6-phosphate (R03921, EC 3.2.1.26). Catalysed by beta-fructofuranosidase: Apre_0794.
- beta-D-Glucoside => D-Glucose. beta-D-Glucoside + H2O <=> D-Glucose + ROH (R03527, EC 3.2.1.21). Catalysed by beta-glucosidase: Apre_1591.

Compounds on the reference map, across all species:
UDP-glucose; D-Glucose; D-Fructose 6-phosphate; Sucrose; D-Glucose 6-phosphate; D-Fructose; D-Glucose 1-phosphate; Cellobiose; Maltose; Isomaltose; Starch; Dextran; GDP-glucose; ADP-glucose; CDP-glucose; beta-D-Glucose 1-phosphate; alpha,alpha'-Trehalose 6-phosphate; Amylose; Dextrin; Cellulose; beta-D-Glucoside; 1,3-beta-D-Glucan; Cyclomaltodextrin; alpha,alpha-Trehalose; alpha-D-Glucose 1,6-bisphosphate; Levanbiose; Cellodextrin; Maltodextrin; Sucrose 6'-phosphate; Maltose 6'-phosphate; (2,1-beta-D-Fructosyl)n; 6-Phospho-beta-D-glucosyl-(1,4)-D-glucose; 3-Ketosucrose; Levan; 1-alpha-D-[(1->4)-alpha-D-Glucosyl](n-1)-alpha-D-glucopyranoside; Sucrose 6-phosphate; alpha-Maltose 1-phosphate

Modules complete in this genome:
- Glycogen degradation, glycogen => glucose-6P (M00855)
- Glycogen biosynthesis, glucose-1P => glycogen/starch (M00854)

Related pathways:
- Glycolysis / Gluconeogenesis; Amino sugar and nucleotide sugar metabolism
